A KEGG organism pathway
Organism: Microbulbifer pacificus (Prokaryotes > Bacteria > other Gammaproteobacteria > Microbulbifer)
Genes are placed on KEGG's reference pathway by orthology. The organism may not use every step.

## Reactions
  L-Asparagine => L-Aspartate. L-Asparagine + H2O <=> L-Aspartate + Ammonia (R00485, EC 3.5.1.1). Catalysed by L-asparaginase: R5R33_11555; L-asparaginase / beta-aspartyl-peptidase: R5R33_16380.
  3-Cyano-L-alanine => gamma-Glutamyl-beta-cyanoalanine. 3-Cyano-L-alanine + L-Glutamate <=> gamma-Glutamyl-beta-cyanoalanine + H2O (R03970, EC 2.3.2.2). Catalysed by gamma-glutamyltranspeptidase / glutathione hydrolase: ggt (R5R33_10035), ggt (R5R33_15795).
  3-Aminopropiononitrile => gamma-Glutamyl-beta-aminopropiononitrile. 3-Aminopropiononitrile + L-Glutamate <=> gamma-Glutamyl-beta-aminopropiononitrile + H2O (R03971, EC 2.3.2.2). Catalysed by gamma-glutamyltranspeptidase / glutathione hydrolase: ggt.
  Dhurrin => (S)-4-Hydroxymandelonitrile. Dhurrin + H2O <=> (S)-4-Hydroxymandelonitrile + beta-D-Glucose (R10035, EC 3.2.1.21). Catalysed by beta-glucosidase: R5R33_07040.
  Glycine <=> L-Serine. 5,10-Methylenetetrahydrofolate + Glycine + H2O <=> Tetrahydrofolate + L-Serine (R00945, EC 2.1.2.1). Catalysed by glycine hydroxymethyltransferase: glyA (R5R33_12430).
  Prunasin => Mandelonitrile. Prunasin + H2O <=> Mandelonitrile + D-Glucose (R02558, EC 3.2.1.21). Catalysed by beta-glucosidase: R5R33_07040.
  Amygdalin => Prunasin. Prunasin + D-Glucose <=> Amygdalin + H2O (R02985, EC 3.2.1.21). Catalysed by beta-glucosidase: R5R33_07040.
  Lotaustralin => (2R)-2-Hydroxy-2-methylbutanenitrile. Lotaustralin + H2O <=> (2R)-2-Hydroxy-2-methylbutanenitrile + beta-D-Glucose (R10039, EC 3.2.1.21). Catalysed by beta-glucosidase: R5R33_07040.
  Linamarin => Acetone cyanohydrin. Linamarin + H2O <=> Acetone cyanohydrin + beta-D-Glucose (R10040, EC 3.2.1.21). Catalysed by beta-glucosidase: R5R33_07040.

The pathway described above: Cyanoamino acid metabolism - Microbulbifer pacificus
KEGG pathway mpaf00460
Class: Metabolism > Metabolism of other amino acids
